ROS detoxification in Erwinia psidii IBSBF 435
Subsystem of AGORA2 Erwinia psidii IBSBF 435, a genome-scale metabolic model of Erwinia psidii IBSBF 435, version 2.01. It holds 3 reactions and 5 genes.

reaction | equation | compartment | EC | gene rule | PMID
SPODM: Superoxide Dismutase | 2 H+ + 2 superoxide -> Hydrogen peroxide + O2 | cytosol | 1.15.1.1 | Erwinia_psidii_IBSBF_435__.RAST.CDS.3345 | -
THIORDXi: hydrogen peroxide reductase (thioredoxin) | Hydrogen peroxide + Reduced thioredoxin -> 2 H2O + Oxidized thioredoxin | cytosol | 1.11.1.7 | Erwinia_psidii_IBSBF_435__.RAST.CDS.1765 | -
r0010: Hydrogen-Peroxide:Hydrogen-Peroxide Oxidoreductase Ec:1.11.1.6 | 2 Hydrogen peroxide -> 2 H2O + O2 | cytosol | 1.11.1.6 | Erwinia_psidii_IBSBF_435__.RAST.CDS.4030 or Erwinia_psidii_IBSBF_435__.RAST.CDS.2956 or Erwinia_psidii_IBSBF_435__.RAST.CDS.4747 | -